Oxidative phosphorylation in Actinomadura madurae

Class: Energy metabolism. Proteins placed by automatic annotation (unreviewed entries).

Member: cytochrome-c oxidase (EC 7.1.1.9). Genes: SAMN04489713_101585 (A0A1I4WYN4), SAMN04489713_101959 (A0A1I4XPG9), SAMN04489713_122122 (A0A1I5VZI7)
  4 Fe(II)-[cytochrome c] + O2 + 8 H(+)(in) = 4 Fe(III)-[cytochrome c] + 2 H2O + 4 H(+)(out) [RHEA:11436]
